N(7)-methylguanine-tRNA biosynthesis in Streptomyces chattanoogensis

Class: tRNA modification. Proteins placed by automatic annotation (unreviewed entries).

Member: tRNA (guanine(46)-N(7))-methyltransferase (EC 2.1.1.33). Genes: trmB (ADL29_16520, A0A0N0XWY8)
  guanosine(46) in tRNA + S-adenosyl-L-methionine = N(7)-methylguanosine(46) in tRNA + S-adenosyl-L-homocysteine [RHEA:42708]
